A KEGG organism pathway
Organism: Nicrophorus vespilloides (burying beetle) (Eukaryotes > Animals > Insects > Coleoptera)
Derived from the reference map by orthology, which does not show that the pathway is active here.

## Interactions and regulation (reference wiring, genes placed by orthology)
  Col4a1 group (Col4a1, 108568888 [COL2A], 108569392 [COL4A], 108561009 [COL9A]) activates mys/108557801 [ITGB1]/108566822 [ITGB1].
  LanB1 group (LanB1, LanA, 108557239 [LAMC1], 108557243 [LAMC1], 108558570 [LAMC1], 108564176 [LAMC1], 108562371 [LAMB1], 108558325 [LAMA1_2], 108563820 [LAMA1_2]) activates mys/108557801 [ITGB1]/108566822 [ITGB1].
  Col4a1 group activates mys/108557801 [ITGB1]/108566822 [ITGB1].
  LanB1 group activates mys/108557801 [ITGB1]/108566822 [ITGB1].
  LanB1 group activates the complex of 108557716 [ITGA3] + mys/108557801 [ITGB1]/108566822 [ITGB1].
  108568621 [THBS2S] activates the complex of 108557716 [ITGA3] + mys/108557801 [ITGB1]/108566822 [ITGB1].
  Col4a1 group activates the complex of 108557716 [ITGA3] + mys/108557801 [ITGB1]/108566822 [ITGB1].
  Col4a1 group activates mys/108557801 [ITGB1]/108566822 [ITGB1].
  LanB1 group activates mys/108557801 [ITGB1]/108566822 [ITGB1].
  LanB1 group activates 108558924 [SV2] group (108558924 [SV2], 108559663 [SV2], 108560939 [SV2], 108567553 [SV2]).
  Col4a1 group activates mys/108557801 [ITGB1]/108566822 [ITGB1].
  Col4a1 group activates mys/108557801 [ITGB1]/108566822 [ITGB1].
  LanB1 group activates mys/108557801 [ITGB1]/108566822 [ITGB1].
  LanB1 group activates 108568501 [DAG1].
  trol activates 108568501 [DAG1].
  LanB1 group activates mys/108557801 [ITGB1]/108566822 [ITGB1].
  108567763 [HMMR] is linked to Hyaluronic acid via Hyaluronic acid.

## Genes
  108568888: fibril-forming collagen alpha chain-like [K19719]
  108569392: collagen alpha-2(IV) chain-like [K06237]
  Col4a1 (108569393): collagen alpha-2(IV) chain [K06237]
  108561009: collagen alpha-1(IX) chain-like isoform X1 [K08131]
  108558325: laminin subunit alpha-1-like [K05637]
  108563820: laminin subunit alpha-1-like [K05637]
  LanA (108564488): laminin subunit alpha isoform X1 [K06240]
  108562371: laminin subunit beta-1-like [K05636]
  LanB1 (108567068): laminin subunit beta-1 isoform X1 [K05636]
  108557239: laminin subunit gamma-1-like [K05635]
  108557243: laminin subunit gamma-1-like [K05635]
  108558570: laminin subunit gamma-1-like [K05635]
  108564176: laminin subunit gamma-1-like [K05635]
  108568621: cartilage oligomeric matrix protein [K04659]
  trol (108564877): agrin isoform X1 [K06254]
  108557716: integrin alpha-6-like [K06482]
  108557801: integrin beta-PS-like isoform X1 [K05719]
  mys (108563613): integrin beta-PS isoform X1 [K05719]
  108566822: integrin beta-PS-like [K05719]
  108558924: synaptic vesicle glycoprotein 2B [K06258]
  108559663: synaptic vesicle glycoprotein 2B-like [K06258]
  108560939: synaptic vesicle glycoprotein 2B-like [K06258]
  108567553: synaptic vesicle glycoprotein 2B-like [K06258]
  108568501: dystroglycan-like isoform X1 [K06265]
  108567763: hyaluronan mediated motility receptor-like [K06267]

This pathway is ECM-receptor interaction - Nicrophorus vespilloides (burying beetle).
KEGG pathway nvl04512
Class: Environmental Information Processing > Signaling molecules and interaction

The extracellular matrix (ECM) consists of a complex mixture of structural and functional macromolecules and serves an important role in tissue and organ morphogenesis and in the maintenance of cell and tissue structure and function. Specific interactions between cells and the ECM are mediated by transmembrane molecules, mainly integrins and perhaps also proteoglycans, CD36, or other cell-surface-associated components. These interactions lead to a direct or indirect control of cellular activities such as adhesion, migration, differentiation, proliferation, and apoptosis. In addition, integrins function as mechanoreceptors and provide a force-transmitting physical link between the ECM and the cytoskeleton. Integrins are a family of glycosylated, heterodimeric transmembrane adhesion receptors that consist of noncovalently bound alpha- and beta-subunits.
